Ribosome biogenesis in eukaryotes - Trypanosoma cruzi
KEGG pathway tcr03008
Organism: Trypanosoma cruzi (Eukaryotes > Protists > Euglenozoa > Kinetoplasts)
Derived from the reference map by orthology, which does not show that the pathway is active here.
Class: Genetic Information Processing > Translation

Ribosomes are the cellular factories responsible for making proteins. In eukaryotes, ribosome biogenesis involves the production and correct assembly of four rRNAs and about 80 ribosomal proteins. It requires hundreds of factors not present in the mature particle. In the absence of these proteins, ribosome biogenesis is stalled and cell growth is terminated even under optimal growth conditions. The primary pre-rRNA transcript is assembled into the 90S pre-ribosome, which contains both 40S and 60S assembly factors. Within this complex, the pre-rRNA is cleaved. pre-60S ribosomes are subjected to several sequential processing steps in the nucleoplasm involving numerous assembly intermediates before it is exported to the cytoplasm and matured into the 60S ribosomal subunit. The pre-40S ribosome is matured to the small ribosomal subunit in the cytoplasm by cleavage.

Genes:
- 503757.40: protein kinase ck2 regulatory subunit [K03115]
- 503513.10: casein kinase II, alpha chain [K03097; EC 2.7.11.1]
- 508741.320: casein kinase II, alpha chain [K03097; EC 2.7.11.1]
- 510761.60: casein kinase II [K03097; EC 2.7.11.1]
- 508649.10: beta propeller protein [K14549]
- 509499.20: beta propeller protein [K14549]
- 508817.140: hypothetical protein [K14552]
- 509597.10: hypothetical protein [K14552]
- 503823.130: hypothetical protein [K14554]
- 510285.20: hypothetical protein [K14554]
- 507093.170: hypothetical protein [K14555]
- 506661.110: hypothetical protein [K14556]
- 511245.50: hypothetical protein [K14556]
- 506357.140: periodic tryptophan protein 2 [K14558]
- 503811.20: U3 small nucleolar ribonucleoprotein protein MPP10 [K14559]
- 506989.180: U3 small nucleolar ribonucleoprotein protein MPP10 [K14559]
- 504643.20: hypothetical protein [K14560]
- 509161.20: hypothetical protein [K14560]
- 507923.20: U3 small nuclear ribonucloprotein (snRNP) [K14561]
- 511753.130: U3 small nuclear ribonucloprotein (snRNP) [K14561]
- 506211.250: fibrillarin [K14563; EC 2.1.1.-]
- 509715.40: fibrillarin [K14563; EC 2.1.1.-]
- 510105.50: fibrillarin [K14563; EC 2.1.1.-]
- 511287.150: fibrillarin [K14563; EC 2.1.1.-]
- 511573.58: nucleolar protein [K14564]
- 508277.230: nucleolar RNA binding protein [K14565]
- 508277.120: ribosomal protein S6 [K12845]
- 509943.30: ribosomal protein S6 [K12845]
- 504069.90: centromere/microtubule binding protein cbf5 [K11131; EC 5.4.99.-]
- 511145.70: centromere/microtubule binding protein cbf5 [K11131; EC 5.4.99.-]
- 507053.10: 50S ribosomal protein L7Ae [K11129]
- 510687.120: snoRNP protein gar1 [K11128]
- 503891.54: nucleolar RNA-binding protein [K11130]
- 510289.6: nucleolar RNA-binding protein [K11130]
- 508899.120: hypothetical protein [K14566]
- 511361.30: hypothetical protein [K14566]
- 511283.170: hypothetical protein [K14567]
- 504741.110: hypothetical protein [K14568; EC 2.1.1.260]
- 508839.40: hypothetical protein [K14568; EC 2.1.1.260]
- 510899.59: hypothetical protein [K14569]
- 509177.30: hypothetical protein [K14521; EC 2.3.1.-]
- 511303.90: hypothetical protein [K14521; EC 2.3.1.-]
- 510761.30: RNA 3'-terminal phosphate cyclase-like protein [K11108]
- 505939.89: 5'-3' exonuclease XRNA [K12618; EC 3.1.13.-]
- 506351.9: 5'-3' exonuclease XRNA [K12618; EC 3.1.13.-]
- 507817.80: 5'-3' exonuclease XNRA [K12618; EC 3.1.13.-]
- 507641.80: 5'-3' exonuclease XRND [K12619; EC 3.1.13.-]
- 509331.9: 5'-3' exonuclease XRNC [K12619; EC 3.1.13.-]
- 510431.160: nucleolar GTP-binding protein 1 [K06943]
- 510395.30: GTPase [K14537]
- 510397.5: GTP-binding protein [K14537]
- 510609.30: GTPase [K14537]
- 506367.180: vesicular transport protein (CDC48 homologue) [K14571]
- 506629.80: vesicular transport protein (CDC48 homologue) [K14571]
- 508707.80: RNA-binding protein [K14573]
- 510423.40: hypothetical protein [K11883]
- 503539.30: GTP-binding nuclear protein rtb2 [K07936]
- 509455.80: GTP-binding nuclear protein rtb2 [K07936]
- 511725.150: exportin 1 [K14290]
- 503843.10: hypothetical protein [K07562]
- 506729.90: hypothetical protein [K07562]
- 506127.20: hypothetical protein [K14284]
- 508173.180: nuclear transport factor 2 protein(NFT2) [K14285]
- 506679.70: eukaryotic translation initiation factor 6 (eIF-6) [K03264]
- 504055.10: hypothetical protein [K14574]
- 506265.209: hypothetical protein [K14574]
- 507601.90: hypothetical protein [K14539; EC 3.6.1.-]
- 510351.70: hypothetical protein [K14539; EC 3.6.1.-]
- 507023.280: hypothetical protein [K18532; EC 2.7.4.3]
- 509171.47: hypothetical protein [K18532; EC 2.7.4.3]
- 508409.150: hypothetical protein [K07178; EC 2.7.11.1]
- 510141.4: hypothetical protein [K07178; EC 2.7.11.1]
- 507021.10: hypothetical protein [K07179; EC 2.7.11.1]
- 511753.70: hypothetical protein [K07179; EC 2.7.11.1]

Related pathways:
- Ribosome
